A KEGG organism pathway
Organism: Hymenobacter psoromatis (Prokaryotes > Bacteria > Bacteroidota > Hymenobacter)
The steps and any description are KEGG's general ones. This genome's genes are matched to them by orthology.

## Reactions
  L-Methionine => S-Adenosyl-L-methionine. Orthophosphate + Diphosphate + S-Adenosyl-L-methionine <=> ATP + L-Methionine + H2O (R00177, EC 2.5.1.6). Catalysed by S-adenosylmethionine synthetase: A0257_15965.
  cis-beta-D-Glucosyl-2-hydroxycinnamate => cis-2-Hydroxycinnamate. cis-beta-D-Glucosyl-2-hydroxycinnamate + H2O <=> cis-2-Hydroxycinnamate + D-Glucose (R04998, EC 3.2.1.21). Catalysed by beta-glucosidase: A0257_21535, A0257_21540, A0257_07995; beta-glucosidase: A0257_05080.

This pathway is Biosynthesis of various plant secondary metabolites - Hymenobacter psoromatis.
KEGG pathway hyp00999
Class: Metabolism > Biosynthesis of other secondary metabolites
